Organism: Algoriphagus formosus. Proteins placed by automatic annotation (unreviewed entries).

Sub-pathway: L-histidine from 5-phospho-alpha-D-ribose 1-diphosphate
Step 1 of 9: ATP phosphoribosyltransferase (EC 2.4.2.17). Genes: hisG (E1898_04165, A0A4R5V840)
  1-(5-phospho-beta-D-ribosyl)-ATP + diphosphate = 5-phospho-alpha-D-ribose 1-diphosphate + ATP [RHEA:18473]
Step 3 of 9: phosphoribosyl-AMP cyclohydrolase (EC 3.5.4.19); phosphoribosyl-ATP diphosphatase (EC 3.6.1.31). Genes: hisI (E1898_16215, A0A4R5URG0)
  1-(5-phospho-beta-D-ribosyl)-5'-AMP + H2O = 1-(5-phospho-beta-D-ribosyl)-5-[(5-phospho-beta-D-ribosylamino)methylideneamino]imidazole-4-carboxamide [RHEA:20049]
  1-(5-phospho-beta-D-ribosyl)-ATP + H2O = 1-(5-phospho-beta-D-ribosyl)-5'-AMP + diphosphate + H(+) [RHEA:22828]
Step 4 of 9: 1-(5-phosphoribosyl)-5-[(5-phosphoribosylamino)methylideneamino]imidazole-4-carboxamide isomerase (EC 5.3.1.16). Genes: hisA (E1898_16205, A0A4R5UR97), hisA (E1898_11465, A0A4R5UY33)
  1-(5-phospho-beta-D-ribosyl)-5-[(5-phospho-beta-D-ribosylamino)methylideneamino]imidazole-4-carboxamide = 5-[(5-phospho-1-deoxy-D-ribulos-1-ylimino)methylamino]-1-(5-phospho-beta-D-ribosyl)imidazole-4-carboxamide [RHEA:15469]
Step 5 of 9: imidazole glycerol-phosphate synthase (EC 4.3.2.10). Genes: hisF (E1898_16210, A0A4R5UR34)
  5-[(5-phospho-1-deoxy-D-ribulos-1-ylimino)methylamino]-1-(5-phospho-beta-D-ribosyl)imidazole-4-carboxamide + L-glutamine = D-erythro-1-(imidazol-4-yl)glycerol 3-phosphate + 5-amino-1-(5-phospho-beta-D-ribosyl)imidazole-4-carboxamide + L-glutamate + H(+) [RHEA:24793]
Step 5 of 9: imidazole glycerol-phosphate synthase (EC 4.3.2.10); glutaminase (EC 3.5.1.2). Genes: hisH (E1898_16200, A0A4R5UR51)
  5-[(5-phospho-1-deoxy-D-ribulos-1-ylimino)methylamino]-1-(5-phospho-beta-D-ribosyl)imidazole-4-carboxamide + L-glutamine = D-erythro-1-(imidazol-4-yl)glycerol 3-phosphate + 5-amino-1-(5-phospho-beta-D-ribosyl)imidazole-4-carboxamide + L-glutamate + H(+) [RHEA:24793]
  L-glutamine + H2O = L-glutamate + NH4(+) [RHEA:15889]
Step 6 of 9: imidazoleglycerol-phosphate dehydratase (EC 4.2.1.19); histidinol-phosphatase (EC 3.1.3.15). Genes: hisB (E1898_04180, A0A4R5V832)
  D-erythro-1-(imidazol-4-yl)glycerol 3-phosphate = 3-(imidazol-4-yl)-2-oxopropyl phosphate + H2O [RHEA:11040]
  L-histidinol phosphate + H2O = L-histidinol + phosphate [RHEA:14465]
Step 7 of 9: histidinol-phosphate transaminase (EC 2.6.1.9). Genes: hisC (E1898_04175, A0A4R5V8J0)
  L-histidinol phosphate + 2-oxoglutarate = 3-(imidazol-4-yl)-2-oxopropyl phosphate + L-glutamate [RHEA:23744]
Step 9 of 9: histidinol dehydrogenase (EC 1.1.1.23). Genes: hisD (E1898_04170, A0A4R5V844)
  L-histidinol + 2 NAD(+) + H2O = L-histidine + 2 NADH + 3 H(+) [RHEA:20641]

Pathway: L-histidine biosynthesis (amino-acid biosynthesis) in Algoriphagus formosus.
